One subsystem of EMBL GEMs Glaciibacter superstes DSM 21135, a genome-scale metabolic model of Glaciibacter superstes DSM 21135: 13 reactions and 13 genes.
The model file names no subsystems; reactions are grouped by the subsystem or pathway that their identifiers have in BiGG, VMH, KEGG or MetaCyc, so a group may be only a fragment of its pathway.

1. Allantoate amidinohydrolase  reversible, EC 3.5.3.4
   Allantoate + H2O <-> (-)-Ureidoglycolate + Urea  (cytosol)

2. Phosphoribosylpyrophosphate synthetase, EC 2.7.6.1
   ATP + Alpha-D-Ribose 5-phosphate <-> AMP + H+ + 5-Phospho-alpha-D-ribose 1-diphosphate  (cytosol)
   Genes: WP_022886624.1

3. ATP phosphoribosyltransferase, EC 2.4.2.17
   ATP + 5-Phospho-alpha-D-ribose 1-diphosphate -> Diphosphate + 1-(5-Phosphoribosyl)-ATP  (cytosol)
   Genes: WP_022885122.1

4. Phosphoribosyl-ATP pyrophosphatase, EC 3.6.1.31
   H2O + 1-(5-Phosphoribosyl)-ATP -> H+ + Diphosphate + 1-(5-Phosphoribosyl)-AMP  (cytosol)
   Genes: WP_022885120.1 or WP_022885123.1

5. Phosphoribosyl-AMP cyclohydrolase, EC 3.5.4.19
   H2O + 1-(5-Phosphoribosyl)-AMP -> 1-(5-Phosphoribosyl)-5-[(5-phosphoribosylamino)methylideneamino]imidazole-4-carboxamide  (cytosol)
   Genes: WP_022885120.1

6. 1-(5-phosphoribosyl)-5-[(5-phosphoribosylamino)methylideneamino)imidazole-4-carboxamide isomerase, EC 5.3.1.16
   1-(5-Phosphoribosyl)-5-[(5-phosphoribosylamino)methylideneamino]imidazole-4-carboxamide <-> 5-[(5-phospho-1-deoxyribulos-1-ylamino)methylideneamino]-1-(5-phosphoribosyl)imidazole-4-carboxamide  (cytosol)
   Genes: WP_022887008.1

7. Imidazole-glycerol-3-phosphate synthase, EC 4.1.3.-
   L-Glutamine + 5-[(5-phospho-1-deoxyribulos-1-ylamino)methylideneamino]-1-(5-phosphoribosyl)imidazole-4-carboxamide -> 5-Amino-1-(5-Phospho-D-ribosyl)imidazole-4-carboxamide + D-erythro-1-(Imidazol-4-yl)glycerol 3-phosphate + L-Glutamate + H+  (cytosol)
   Genes: WP_022885121.1

8. Imidazoleglycerol-phosphate dehydratase, EC 4.2.1.19
   D-erythro-1-(Imidazol-4-yl)glycerol 3-phosphate -> H2O + 3-(Imidazol-4-yl)-2-oxopropyl phosphate  (cytosol)
   Genes: WP_022887006.1

9. Histidinol-phosphate transaminase, EC 2.6.1.9
   L-Glutamate + 3-(Imidazol-4-yl)-2-oxopropyl phosphate -> 2-Oxoglutarate + L-Histidinol phosphate  (cytosol)
   Genes: WP_022885366.1 or WP_022887005.1

10. Histidinol-phosphatase, EC 3.1.3.15
   H2O + L-Histidinol phosphate -> L-Histidinol + Phosphate  (cytosol)

11. Histidinol dehydrogenase, EC 1.1.1.23
   H2O + L-Histidinol + 2 NAD+ -> 3 H+ + L-Histidine + 2 NADH  (cytosol)
   Genes: WP_022883912.1 or WP_022884728.1

12. Histidase r, EC 4.3.1.3
   L-Histidine -> Ammonium + Urocanate  (cytosol)
   Genes: WP_022883488.1

13. Urocanase, EC 4.2.1.49
   H2O + Urocanate -> 4-Imidazolone-5-propanoate  (cytosol)
   Genes: WP_022883490.1

Genes: WP_022885122.1, WP_022883488.1, WP_022883912.1, WP_022884728.1, WP_022885366.1, WP_022887005.1, WP_022885121.1, WP_022887006.1, WP_022885120.1, WP_022885123.1, WP_022887008.1, WP_022886624.1, WP_022883490.1

Subsystem: Histidine metabolism